A KEGG organism pathway
Organism: Candidatus Nitrospira allomarina (Prokaryotes > Bacteria > Nitrospirota > Nitrospira)
Derived from the reference map by orthology, which does not show that the pathway is active here.

Reaction sequence 1:
1. Pyruvate => (S)-2-Acetolactate. (S)-2-Acetolactate + CO2 <=> 2 Pyruvate (R00226, EC 2.2.1.6). Catalysed by acetolactate synthase I/II/III large subunit: ilvB (PP769_08905), PP769_13170; acetolactate synthase I/III small subunit: ilvN (PP769_08910).
2. (S)-2-Acetolactate <=> 3-Hydroxy-3-methyl-2-oxobutanoic acid (R05071, EC 1.1.1.86). Catalysed by ketol-acid reductoisomerase: ilvC (PP769_08915).
3. 3-Hydroxy-3-methyl-2-oxobutanoic acid <=> (R)-2,3-Dihydroxy-3-methylbutanoate. (R)-2,3-Dihydroxy-3-methylbutanoate + NADP+ <=> 3-Hydroxy-3-methyl-2-oxobutanoic acid + NADPH + H+ (R04440, EC 1.1.1.86). Catalysed by ketol-acid reductoisomerase: ilvC.
  Alternative to steps 2-3: (S)-2-Acetolactate => (R)-2,3-Dihydroxy-3-methylbutanoate. (R)-2,3-Dihydroxy-3-methylbutanoate + NADP+ <=> (S)-2-Acetolactate + NADPH + H+ (R04439, EC 1.1.1.86). Catalysed by ketol-acid reductoisomerase: ilvC.
4. (R)-2,3-Dihydroxy-3-methylbutanoate => 3-Methyl-2-oxobutanoic acid. (R)-2,3-Dihydroxy-3-methylbutanoate <=> 3-Methyl-2-oxobutanoic acid + H2O (R04441, EC 4.2.1.9). Catalysed by dihydroxy-acid dehydratase: ilvD (PP769_19660).
5. 3-Methyl-2-oxobutanoic acid => L-Valine. L-Valine + 2-Oxoglutarate <=> 3-Methyl-2-oxobutanoic acid + L-Glutamate (R01214, EC 2.6.1.42). Catalysed by branched-chain amino acid aminotransferase: PP769_01770, PP769_07730.
6. New starting compound: 2-Oxobutanoate => (S)-2-Aceto-2-hydroxybutanoate. Pyruvate + 2-Oxobutanoate <=> (S)-2-Aceto-2-hydroxybutanoate + CO2 (R08648, EC 2.2.1.6). Catalysed by acetolactate synthase I/II/III large subunit: ilvB, PP769_13170; acetolactate synthase I/III small subunit: ilvN.
7. (S)-2-Aceto-2-hydroxybutanoate <=> (R)-3-Hydroxy-3-methyl-2-oxopentanoate (R05069, EC 1.1.1.86). Catalysed by ketol-acid reductoisomerase: ilvC.
8. (R)-3-Hydroxy-3-methyl-2-oxopentanoate <=> (R)-2,3-Dihydroxy-3-methylpentanoate. (R)-2,3-Dihydroxy-3-methylpentanoate + NADP+ <=> (R)-3-Hydroxy-3-methyl-2-oxopentanoate + NADPH + H+ (R05068, EC 1.1.1.86). Catalysed by ketol-acid reductoisomerase: ilvC.
9. (R)-2,3-Dihydroxy-3-methylpentanoate => (S)-3-Methyl-2-oxopentanoic acid. (R)-2,3-Dihydroxy-3-methylpentanoate <=> (S)-3-Methyl-2-oxopentanoic acid + H2O (R05070, EC 4.2.1.9). Catalysed by dihydroxy-acid dehydratase: ilvD.
10. (S)-3-Methyl-2-oxopentanoic acid => L-Isoleucine. L-Isoleucine + 2-Oxoglutarate <=> (S)-3-Methyl-2-oxopentanoic acid + L-Glutamate (R02199, EC 2.6.1.42). Catalysed by branched-chain amino acid aminotransferase: PP769_01770, PP769_07730.

Reaction sequence 2:
1. 3-Methyl-2-oxobutanoic acid + Acetyl-CoA => alpha-Isopropylmalate. alpha-Isopropylmalate + CoA <=> Acetyl-CoA + 3-Methyl-2-oxobutanoic acid + H2O (R01213, EC 2.3.3.13). Catalysed by 2-isopropylmalate synthase: cimA (PP769_01185), PP769_08930.
2. alpha-Isopropylmalate <=> (2R,3S)-3-Isopropylmalate. alpha-Isopropylmalate <=> 2-Isopropylmaleate + H2O (R03968, EC 4.2.1.33). Catalysed by 3-isopropylmalate/(R)-2-methylmalate dehydratase large subunit: leuC (PP769_04960); 3-isopropylmalate/(R)-2-methylmalate dehydratase small subunit: leuD (PP769_04965). Then: (2R,3S)-3-Isopropylmalate <=> 2-Isopropylmaleate + H2O (R04001, EC 4.2.1.33). Catalysed by 3-isopropylmalate/(R)-2-methylmalate dehydratase large subunit: leuC; 3-isopropylmalate/(R)-2-methylmalate dehydratase small subunit: leuD.
3. (2R,3S)-3-Isopropylmalate => 4-Methyl-2-oxopentanoate. (2R,3S)-3-Isopropylmalate + NAD+ <=> (2S)-2-Isopropyl-3-oxosuccinate + NADH + H+ (R04426, EC 1.1.1.85). Catalysed by 3-isopropylmalate dehydrogenase: leuB (PP769_08935). Then: 4-Methyl-2-oxopentanoate + CO2 <=> (2S)-2-Isopropyl-3-oxosuccinate (R01652). Non-enzymatic.

Reaction sequence 3 (genes listed for only part of it):
1. Pyruvate => (R)-2-Methylmalate. Reaction R07399. No gene is listed for this step.
2. (R)-2-Methylmalate => 2-Methylmaleate. (R)-2-Methylmalate <=> 2-Methylmaleate + H2O (R03896, EC 4.2.1.35). Catalysed by 3-isopropylmalate/(R)-2-methylmalate dehydratase large subunit: leuC; 3-isopropylmalate/(R)-2-methylmalate dehydratase small subunit: leuD.
3. 2-Methylmaleate => D-erythro-3-Methylmalate. 2-Methylmaleate + H2O <=> D-erythro-3-Methylmalate (R03898, EC 4.2.1.35). Catalysed by 3-isopropylmalate/(R)-2-methylmalate dehydratase large subunit: leuC; 3-isopropylmalate/(R)-2-methylmalate dehydratase small subunit: leuD.
4. D-erythro-3-Methylmalate => 2-Oxobutanoate. 2-Oxobutanoate + CO2 + NADH + H+ <=> D-erythro-3-Methylmalate + NAD+ (R00994, EC 1.1.1.85). Catalysed by 3-isopropylmalate dehydrogenase: leuB.

Further reactions:
  L-Leucine <=> 4-Methyl-2-oxopentanoate. L-Leucine + 2-Oxoglutarate <=> 4-Methyl-2-oxopentanoate + L-Glutamate (R01090, EC 2.6.1.42). Catalysed by branched-chain amino acid aminotransferase: PP769_01770, PP769_07730.

The pathway described above: Valine, leucine and isoleucine biosynthesis - Candidatus Nitrospira allomarina
KEGG pathway nall00290
Class: Metabolism > Amino acid metabolism

Modules complete in this genome:
  Valine/isoleucine biosynthesis, pyruvate => valine / 2-oxobutanoate => isoleucine (M00019)
  Leucine biosynthesis, 2-oxoisovalerate => 2-oxoisocaproate (M00432)
